RNA processing > RNA modification > dihydrouridylation
Populus trichocarpa, MapMan bin assignment (PLAZA 5.0)

Identifier: 16.5.4
Parent bin: RNA processing > RNA modification
Child terms with annotated genes: RNA processing > RNA modification > dihydrouridylation > tRNA dihydrouridine synthase (4)

RNA processing > RNA modification > dihydrouridylation > tRNA dihydrouridine synthase (4):
- LOC7483096 (uncharacterized LOC7483096)
- LOC7482287 (uncharacterized LOC7482287)
- LOC7480072 (uncharacterized LOC7480072)
- LOC7494292 (tRNA-dihydrouridine(47) synthase [NAD(P)(+)]-like)
